L-cysteine biosynthesis in Owenia fusiformis

Class: Amino-acid biosynthesis. Proteins placed by automatic annotation (unreviewed entries).

Sub-pathway: L-cysteine from L-homocysteine and L-serine
Step 1 of 2: cystathionine beta-synthase (EC 4.2.1.22). Genes: OFUS_LOCUS20850 (A0A8J1TWF6), OFUS_LOCUS21736 (A0A8J1UL89)
  L-homocysteine + L-serine = L,L-cystathionine + H2O [RHEA:10112]

Not placed at a step:
Member: plant cystathionine gamma-synthase (EC 2.5.1.160); cystathionine gamma-synthase (EC 2.5.1.48). Genes: OFUS_LOCUS7223 (A0A8J1UNF6)
  O-phospho-L-homoserine + L-cysteine = L,L-cystathionine + phosphate [RHEA:80891]
  O-succinyl-L-homoserine + L-cysteine = L,L-cystathionine + succinate + H(+) [RHEA:20397]
